Acetyl-CoA biosynthesis in Pseudomonas endophytica

Class: Metabolic intermediate biosynthesis. Proteins placed by automatic annotation (unreviewed entries).

Sub-pathway: acetyl-CoA from acetate
Step 2 of 2: phosphate acetyltransferase (EC 2.3.1.8). Genes: AQS70_02645 (A0A0Q0T1Q9)
  acetyl-CoA + phosphate = acetyl phosphate + CoA [RHEA:19521]
